# N-Glycan biosynthesis - Australozyma saopauloensis
KEGG pathway asau00510
Organism: Australozyma saopauloensis (Eukaryotes > Fungi > Ascomycetes > Pichiomycetes)
The steps and any description are KEGG's general ones. This genome's genes are matched to them by orthology.
Class: Metabolism > Glycan biosynthesis and metabolism

N-glycan precursor biosynthesis (module M00055, complete in this genome)
1. Dolichyl phosphate => N-Acetyl-D-glucosaminyldiphosphodolichol. UDP-N-acetyl-alpha-D-glucosamine + Dolichyl phosphate <=> UMP + N-Acetyl-D-glucosaminyldiphosphodolichol (R05969, EC 2.7.8.15). Catalysed by UDP-N-acetylglucosamine--dolichyl-phosphate N-acetylglucosaminephosphotransferase: ALG7 (88174451).
2. N-Acetyl-D-glucosaminyldiphosphodolichol => N,N'-Chitobiosyldiphosphodolichol. UDP-N-acetyl-D-glucosamine + N-Acetyl-D-glucosaminyldiphosphodolichol <=> UDP + N,N'-Chitobiosyldiphosphodolichol (R05970, EC 2.4.1.141). Catalysed by beta-1,4-N-acetylglucosaminyltransferase: PUMCH_000657 (88171725); beta-1,4-N-acetylglucosaminyltransferase: PUMCH_002834 (88173898).
3. N,N'-Chitobiosyldiphosphodolichol => (GlcNAc)2 (Man)1 (PP-Dol)1. GDP-D-mannose + N,N'-Chitobiosyldiphosphodolichol <=> GDP + G00003 (R05972, EC 2.4.1.142). Catalysed by beta-1,4-mannosyltransferase: ALG1 (88171640).
4. (GlcNAc)2 (Man)1 (PP-Dol)1 => (GlcNAc)2 (Man)2 (PP-Dol)1. GDP-D-mannose + G00003 <=> GDP + G00004 (R05973, EC 2.4.1.132). Catalysed by alpha-1,3/alpha-1,6-mannosyltransferase: ALG2 (88175474).
5. (GlcNAc)2 (Man)2 (PP-Dol)1 => (GlcNAc)2 (Man)3 (PP-Dol)1. GDP-D-mannose + G00004 <=> GDP + G00005 (R06238, EC 2.4.1.257). Catalysed by alpha-1,3/alpha-1,6-mannosyltransferase: ALG2.
6. (GlcNAc)2 (Man)3 (PP-Dol)1 => (GlcNAc)2 (Man)4 (PP-Dol)1. G00005 + GDP-D-mannose <=> G10526 + GDP (R06127, EC 2.4.1.131). Catalysed by alpha-1,2-mannosyltransferase: ALG11 (88173279).
7. (GlcNAc)2 (Man)4 (PP-Dol)1 => (GlcNAc)2 (Man)5 (PP-Dol)1. G10526 + GDP-D-mannose <=> G00006 + GDP (R06128, EC 2.4.1.131). Catalysed by alpha-1,2-mannosyltransferase: ALG11.
8. (GlcNAc)2 (Man)5 (PP-Dol)1 => (GlcNAc)2 (Man)6 (PP-Dol)1. Dolichyl phosphate D-mannose + G00006 <=> Dolichyl phosphate + G10595 (R06258, EC 2.4.1.258). Catalysed by alpha-1,3-mannosyltransferase: PUMCH_001753 (88172818).
9. (GlcNAc)2 (Man)6 (PP-Dol)1 => (GlcNAc)2 (Man)7 (PP-Dol)1. Dolichyl phosphate D-mannose + G10595 <=> Dolichyl phosphate + G10596 (R06259, EC 2.4.1.259). Catalysed by alpha-1,2-mannosyltransferase: ALG9 (88174444).
10. (GlcNAc)2 (Man)7 (PP-Dol)1 => (GlcNAc)2 (Man)8 (PP-Dol)1. Dolichyl phosphate D-mannose + G10596 <=> Dolichyl phosphate + G10597 (R06260, EC 2.4.1.260). Catalysed by alpha-1,6-mannosyltransferase: ECM39 (88172833).
11. (GlcNAc)2 (Man)8 (PP-Dol)1 => (GlcNAc)2 (Man)9 (PP-Dol)1. Dolichyl phosphate D-mannose + G10597 <=> Dolichyl phosphate + G00007 (R06261, EC 2.4.1.261). Catalysed by alpha-1,2-mannosyltransferase: ALG9.
12. From the substrate of step 1: Dolichyl phosphate => Dolichyl beta-D-glucosyl phosphate. UDP-glucose + Dolichyl phosphate <=> UDP + Dolichyl beta-D-glucosyl phosphate (R01005, EC 2.4.1.117). Catalysed by dolichyl-phosphate beta-glucosyltransferase: ALG5 (88171500).
13. Dolichyl beta-D-glucosyl phosphate + (GlcNAc)2 (Man)9 (PP-Dol)1 => (Glc)1 (GlcNAc)2 (Man)9 (PP-Dol)1. Dolichyl D-glucosyl phosphate + G00007 <=> Dolichyl phosphate + G10598 (R06262, EC 2.4.1.267). Catalysed by alpha-1,3-glucosyltransferase: ALG6 (88175096).
14. (Glc)1 (GlcNAc)2 (Man)9 (PP-Dol)1 => (Glc)2 (GlcNAc)2 (Man)9 (PP-Dol)1. Dolichyl D-glucosyl phosphate + G10598 <=> Dolichyl phosphate + G10599 (R06263, EC 2.4.1.265). Catalysed by alpha-1,3-glucosyltransferase: ALG8 (88174556).
15. (Glc)2 (GlcNAc)2 (Man)9 (PP-Dol)1 => (Glc)3 (GlcNAc)2 (Man)9 (PP-Dol)1. Dolichyl D-glucosyl phosphate + G10599 <=> Dolichyl phosphate + G00008 (R06264, EC 2.4.1.256). Catalysed by alpha-1,2-glucosyltransferase: DIE2 (88175881).

N-glycan precursor trimming (module M00073, partly present)
1. (Glc)3 (GlcNAc)2 (Man)9 (Asn)1 => (Glc)2 (GlcNAc)2 (Man)9 (Asn)1. H2O + G00009 <=> beta-D-Glucose + G00171 (R05979, EC 3.2.1.106). Catalysed by mannosyl-oligosaccharide glucosidase: CWH41 (88172859).
2. (Glc)2 (GlcNAc)2 (Man)9 (Asn)1 => (Glc)1 (GlcNAc)2 (Man)9 (Asn)1. H2O + G00171 <=> D-Glucose + G00010 (R05980, EC 3.2.1.207). Catalysed by mannosyl-oligosaccharide alpha-1,3-glucosidase: ROT2 (88174307).
3. (Glc)1 (GlcNAc)2 (Man)9 (Asn)1 => (GlcNAc)2 (Man)9 (Asn)1. H2O + G00010 <=> D-Glucose + G00011 (R05981, EC 3.2.1.207). Catalysed by mannosyl-oligosaccharide alpha-1,3-glucosidase: ROT2.
4. (GlcNAc)2 (Man)9 (Asn)1 => (GlcNAc)2 (Man)8 (Asn)1. H2O + G00011 <=> D-Mannose + G10694 (R06722, EC 3.2.1.209). Catalysed by endoplasmic reticulum Man9GlcNAc2 1,2-alpha-mannosidase: MNS1 (88175230).
5. (GlcNAc)2 (Man)8 (Asn)1 => (GlcNAc)2 (Man)5 (Asn)1. Reaction R12479. No gene is listed for this step.

Further reactions
* (Glc)3 (GlcNAc)2 (Man)9 (PP-Dol)1 + Protein asparagine => Dolichyl diphosphate + (Glc)3 (GlcNAc)2 (Man)9 (Asn)1. Protein asparagine + G00008 <=> Dolichyl diphosphate + G00009 (R05976, EC 2.4.99.18). Catalysed by dolichyl-diphosphooligosaccharide---protein glycosyltransferase subunit 4: PUMCH_002488 (88173553); dolichyl-diphosphooligosaccharide---protein glycosyltransferase: STT3 (88174671); dolichyl-diphosphooligosaccharide---protein glycosyltransferase subunit 1 (ribophorin I): OST1 (88175309); dolichyl-diphosphooligosaccharide---protein glycosyltransferase subunit 2 (ribophorin II): PUMCH_003332 (88174396); dolichyl-diphosphooligosaccharide---protein glycosyltransferase subunit DAD1/OST2: PUMCH_001168 (88172234); dolichyl-diphosphooligosaccharide---protein glycosyltransferase subunit 3/6: PUMCH_003276 (88174340), PUMCH_004140 (88175201); dolichyl-diphosphooligosaccharide---protein glycosyltransferase subunit DDOST/WBP1: WBP1 (88174192).
* Dolichol => Dolichyl phosphate. CTP + Dolichol <=> CDP + Dolichyl phosphate (R01018, EC 2.7.1.108). Catalysed by dolichol kinase: PUMCH_001075 (88172143).
* GDP-mannose + Dolichyl phosphate => Dolichyl phosphate D-mannose. GDP-mannose + Dolichyl phosphate <=> GDP + Dolichyl phosphate D-mannose (R01009, EC 2.4.1.83). Catalysed by dolichol-phosphate mannosyltransferase: DPM1 (88173510).
* Dolichyl diphosphate => Dolichyl phosphate. Dolichyl diphosphate + H2O <=> Dolichyl phosphate + Orthophosphate (R01004, EC 3.6.1.43). Catalysed by dolichyldiphosphatase: CWH8 (88171532).
* Polyprenol => Dolichol. Dolichol + NADP+ <=> Polyprenol + NADPH + H+ (R12299, EC 1.3.1.94). Catalysed by 3-oxo-5-alpha-steroid 4-dehydrogenase 3 / polyprenol reductase: DFG10 (88175652).
* ditrans,polycis-Polyprenal => Dolichal. Dolichal + NADP+ <=> ditrans,polycis-Polyprenal + NADPH + H+ (R13444, EC 1.3.1.94). Catalysed by 3-oxo-5-alpha-steroid 4-dehydrogenase 3 / polyprenol reductase: DFG10.

Modules complete in this genome
* N-glycan precursor biosynthesis (M00055)
* N-glycosylation by oligosaccharyltransferase (M00072)
